# Oxidative phosphorylation - Rubrobacter radiotolerans
KEGG pathway rrd00190
Organism: Rubrobacter radiotolerans (Prokaryotes > Bacteria > Actinomycetota > Rubrobacter)
The steps and any description are KEGG's general ones. This genome's genes are matched to them by orthology.
Class: Metabolism > Energy metabolism

Reactions:
  Succinate + Quinone => Fumarate + Hydroquinone. Quinone + Succinate <=> Hydroquinone + Fumarate (R02164, EC 1.3.5.1). Catalysed by succinate dehydrogenase flavoprotein subunit: RradSPS_0013; succinate dehydrogenase iron-sulfur subunit: RradSPS_0014.
  Ubiquinone + NADH + H+ => Ubiquinol + NAD+. Ubiquinone + NADH + H+ + 4 H+ <=> Ubiquinol + NAD+ + 4 H+ (R11945, EC 7.1.1.2). Catalysed by NADH-quinone oxidoreductase subunit A: RradSPS_1575; NADH-quinone oxidoreductase subunit B: RradSPS_1574; NADH-quinone oxidoreductase subunit C: RradSPS_1573; NADH-quinone oxidoreductase subunit D: RradSPS_1572; NADH-quinone oxidoreductase subunit H: RradSPS_1571; NADH-quinone oxidoreductase subunit I: RradSPS_1570; NADH-quinone oxidoreductase subunit K: RradSPS_1568; NADH-quinone oxidoreductase subunit L: RradSPS_1567; NADH-quinone oxidoreductase subunit M: RradSPS_1566; NADH-quinone oxidoreductase subunit N: RradSPS_1565; NAD(P)H-quinone oxidoreductase subunit 6: RradSPS_1569.

Other genes on the map:
  RradSPS_1085: NADH dehydrogenase FAD-containing subunit [K03885; EC 1.6.5.9]
  RradSPS_1103: NADH dehydrogenase FAD-containing subunit [K03885; EC 1.6.5.9]
  RradSPS_1181: NADH dehydrogenase FAD-containing subunit [K03885; EC 1.6.5.9]
  RradSPS_0288: Cytochrome b(N-terminal)/b6/petB [K03887; EC 7.1.1.8]
  RradSPS_0289: Cytochrome b(C-terminal)/b6/petD [K03888; EC 7.1.1.8]
  RradSPS_0290: Bacterial Cytochrome Ubiquinol Oxidase [K00425; EC 7.1.1.7]
  RradSPS_1346: Cytochrome bd-type quinol oxidase subunit 1 [K00425; EC 7.1.1.7]
  RradSPS_3068: Cytochrome bd-type quinol oxidase subunit 1 [K00425; EC 7.1.1.7]
  RradSPS_1347: Cytochrome bd-type quinol oxidase subunit 2 [K00426; EC 7.1.1.7]
  RradSPS_3067: cydB: cytochrome d ubiquinol oxidase, subunit II [K00426; EC 7.1.1.7]
  RradSPS_1581: atpA: ATP synthase F1, alpha subunit [K02111; EC 7.1.2.2, 7.2.2.1]
  RradSPS_1579: atpD: ATP synthase F1, beta subunit [K02112; EC 7.1.2.2, 7.2.2.1]
  RradSPS_1580: ATP synthase F1, gamma subunit [K02115]
  RradSPS_1582: ATP synthase F1, delta subunit [K02113]
  RradSPS_1578: ATP synthase F1, epsilon subunit [K02114]
  RradSPS_1585: ATP synthase F0, A subunit [K02108]
  RradSPS_1583: ATP synthase F0, B subunit [K02109]
  RradSPS_1584: ATP synthase F0, C subunit [K02110]
  RradSPS_2937: Archaeal/vacuolar-type H+-ATPase subunit A [K02117; EC 7.1.2.2, 7.2.2.1]
  RradSPS_2936: Archaeal/vacuolar-type H+-ATPase subunit B [K02118]
  RradSPS_2939: Archaeal/vacuolar-type H+-ATPase subunit C [K02119]
  RradSPS_2944: V-type ATPase, D subunit [K02120]
  RradSPS_2940: Archaeal/vacuolar-type H+-ATPase subunit E [K02121]
  RradSPS_2942: Archaeal/vacuolar-type H+-ATPase subunit I [K02123]
  RradSPS_2941: ATP synthase subunit C [K02124]
  RradSPS_0715: DHHA2 domain [K15986; EC 3.6.1.1]
  RradSPS_0502: putative phosphatase [K06019; EC 3.6.1.1]
  RradSPS_0306: polyphosphate kinase 1 [K00937; EC 2.7.4.1]

Modules complete in this genome:
  F-type ATPase, prokaryotes and chloroplasts (M00157)
